Glycogen biosynthesis in Erpetoichthys calabaricus

Class: Glycan biosynthesis. Proteins placed by automatic annotation (unreviewed entries).

Member: glycogen(starch) synthase (EC 2.4.1.11). Genes: GYS2 (A0A8C4S758), GYS1 (A0A8C4SWB0)
  [(1->4)-alpha-D-glucosyl](n) + UDP-alpha-D-glucose = [(1->4)-alpha-D-glucosyl](n+1) + UDP + H(+) [RHEA:18549]
Member: UTP--glucose-1-phosphate uridylyltransferase (EC 2.7.7.9). Genes: LOC114651970 (A0A8C4RGP9), UGP2 (A0A8C4T9C8)
  alpha-D-glucose 1-phosphate + UTP + H(+) = UDP-alpha-D-glucose + diphosphate [RHEA:19889]
